Organism: Mus musculus (translated from human by orthology)

Regulation collected from pathway and interaction resources:
Signalling regulators without a cited paper, each acts on [this gene product]: Trim24 [PhosphoPoint]
Binding partners, no direction known: Ccdc90b [HPRD, SPIKE; PMID 16169070]; Col4a5 [HPRD, SPIKE; PMID 16169070]; Eef1a1 [HPRD, SPIKE; PMID 16169070]; Lrif1 [HPRD, SPIKE; PMID 16169070]; Setdb1 [HPRD, SPIKE; PMID 16169070]; Tle1 [HPRD, SPIKE; PMID 16169070]; Ube2d1 [HINT, IntAct, SPIKE; PMID 33961781, 19549727]; Ube2d2 [HINT, IntAct, Lit-BM-17, SPIKE; PMID 29643511, 33961781, 19549727, 26186194]; Ube2d3 [HINT, SPIKE; PMID 33961781, 19549727]; Ube2e3 [HINT, SPIKE; PMID 33961781, 19549727]; Utp14a [HPRD, SPIKE; PMID 16169070]

Target: Rnf10
Identifier: Q3UIW5
Protein name: E3 ubiquitin-protein ligase RNF10